# Phytohormone action > ethylene > perception and signal transduction > receptor regulatory factor (RTE/RTH)

Organism: Marchantia polymorpha
Source: MapMan bin assignment (PLAZA 5.0)

Genes assigned to this bin (1):
- Mapoly0209s0001

Identifier: 11.5.2.2
Parent bin: Phytohormone action > ethylene > perception and signal transduction
